Pyruvate oxidation in Marmoricola solisilvae YR1

Genome GCF_031656915.1 (Actinomycetota); 7 of 10 orthologous groups present.

- AcoB, Pyruvate/2-oxoglutarate/acetoin dehydrogenase complex, dehydrogenase (E1) component, beta subunit (COG0022; EC 1.2.4.1): Q9R13_RS14720 (WP_310961922.1, 335 aa)
  N(6)-[(R)-lipoyl]-L-lysyl-[protein] + pyruvate + H(+) = N(6)-[(R)-S(8)-acetyldihydrolipoyl]-L-lysyl-[protein] + CO2
- AceF, Pyruvate/2-oxoglutarate dehydrogenase complex, dihydrolipoamide acyltransferase (E2) component (COG0508; EC 2.3.1.12): Q9R13_RS00685 (WP_310963110.1, 599 aa), Q9R13_RS14725 (WP_310961923.1, 504 aa), Q9R13_RS18415 (WP_310962629.1, 1254 aa)
  N(6)-[(R)-dihydrolipoyl]-L-lysyl-[protein] + acetyl-CoA = N(6)-[(R)-S(8)-acetyldihydrolipoyl]-L-lysyl-[protein] + CoA
- PorA, Pyruvate:ferredoxin oxidoreductase or related 2-oxoacid:ferredoxin oxidoreductase, alpha subunit (COG0674; EC 1.2.7.1): Q9R13_RS11790 (WP_310961376.1, 655 aa)
  2 oxidized [2Fe-2S]-[ferredoxin] + pyruvate + CoA = 2 reduced [2Fe-2S]-[ferredoxin] + acetyl-CoA + CO2 + H(+)
- PorB, Pyruvate:ferredoxin oxidoreductase or related 2-oxoacid:ferredoxin oxidoreductase, beta subunit (COG1013; EC 1.2.7.1): Q9R13_RS11795 (WP_310961377.1, 369 aa)
  2 oxidized [2Fe-2S]-[ferredoxin] + pyruvate + CoA = 2 reduced [2Fe-2S]-[ferredoxin] + acetyl-CoA + CO2 + H(+)
- PorG, Pyruvate:ferredoxin oxidoreductase or related 2-oxoacid:ferredoxin oxidoreductase, gamma subunit (COG1014; EC 1.2.7.1): Q9R13_RS11790 (WP_310961376.1, 655 aa)
  2 oxidized [2Fe-2S]-[ferredoxin] + pyruvate + CoA = 2 reduced [2Fe-2S]-[ferredoxin] + acetyl-CoA + CO2 + H(+)
- AcoA, TPP-dependent pyruvate or acetoin dehydrogenase subunit alpha (COG1071; EC 1.2.4.1): Q9R13_RS14715 (WP_310961921.1, 390 aa)
  N(6)-[(R)-lipoyl]-L-lysyl-[protein] + pyruvate + H(+) = N(6)-[(R)-S(8)-acetyldihydrolipoyl]-L-lysyl-[protein] + CO2
- AceE, Pyruvate dehydrogenase complex, dehydrogenase (E1) component (COG2609; EC 1.2.4.1): Q9R13_RS04245 (WP_310963836.1, 931 aa), Q9R13_RS17425 (WP_310962440.1, 779 aa)
  N(6)-[(R)-lipoyl]-L-lysyl-[protein] + pyruvate + H(+) = N(6)-[(R)-S(8)-acetyldihydrolipoyl]-L-lysyl-[protein] + CO2
Not found in this genome: PorD (COG1144), PflD (COG1882), PDC1 (COG3961)
